L-arginine biosynthesis in Sulfurivirga caldicuralii

Class: Amino-acid biosynthesis. Proteins placed by automatic annotation (unreviewed entries).

Sub-pathway: N(2)-acetyl-L-ornithine from L-glutamate
Step 1 of 4: amino-acid N-acetyltransferase (EC 2.3.1.1). Genes: argA (SAMN05443662_0460, A0A1N6DWZ6)
  L-glutamate + acetyl-CoA = N-acetyl-L-glutamate + CoA + H(+) [RHEA:24292]
Step 1 of 4: amino-acid N-acetyltransferase (EC 2.3.1.1); glutamate N-acetyltransferase (EC 2.3.1.35). Genes: argJ (SAMN05443662_0450, A0A1N6DW72)
  L-glutamate + acetyl-CoA = N-acetyl-L-glutamate + CoA + H(+) [RHEA:24292]
  N(2)-acetyl-L-ornithine + L-glutamate = N-acetyl-L-glutamate + L-ornithine [RHEA:15349]
Step 2 of 4: acetylglutamate kinase (EC 2.7.2.8). Genes: argB (SAMN05443662_0301, A0A1N6DNA1)
  N-acetyl-L-glutamate + ATP = N-acetyl-L-glutamyl 5-phosphate + ADP [RHEA:14629]
Step 3 of 4: N-acetyl-gamma-glutamyl-phosphate reductase (EC 1.2.1.38). Genes: argC (SAMN05443662_1450, A0A1N6GQK3)
  N-acetyl-L-glutamate 5-semialdehyde + phosphate + NADP(+) = N-acetyl-L-glutamyl 5-phosphate + NADPH + H(+) [RHEA:21588]
Step 4 of 4: acetylornithine transaminase (EC 2.6.1.11). Genes: argD (SAMN05443662_0490, A0A1N6DYJ4)
  N(2)-acetyl-L-ornithine + 2-oxoglutarate = N-acetyl-L-glutamate 5-semialdehyde + L-glutamate [RHEA:18049]

Sub-pathway: carbamoyl phosphate from bicarbonate
Step 1 of 1: carbamoyl-phosphate synthase (glutamine-hydrolyzing) (EC 6.3.5.5). Genes: carA (SAMN05443662_0569, A0A1N6E3G7)
  hydrogencarbonate + L-glutamine + 2 ATP + H2O = carbamoyl phosphate + L-glutamate + 2 ADP + phosphate + 2 H(+) [RHEA:18633]
  L-glutamine + H2O = L-glutamate + NH4(+) [RHEA:15889]
Step 1 of 1: carbamoyl-phosphate synthase (glutamine-hydrolyzing) (EC 6.3.5.5); carbamoyl-phosphate synthase (ammonia) (EC 6.3.4.16). Genes: carB (SAMN05443662_0570, A0A1N6E3H5)
  hydrogencarbonate + L-glutamine + 2 ATP + H2O = carbamoyl phosphate + L-glutamate + 2 ADP + phosphate + 2 H(+) [RHEA:18633]
  hydrogencarbonate + NH4(+) + 2 ATP = carbamoyl phosphate + 2 ADP + phosphate + 2 H(+) [RHEA:18029]

Sub-pathway: L-arginine from L-ornithine and carbamoyl phosphate
Step 2 of 3: argininosuccinate synthase (EC 6.3.4.5). Genes: argG (SAMN05443662_0829, A0A1N6EY97)
  L-citrulline + L-aspartate + ATP = 2-(N(omega)-L-arginino)succinate + AMP + diphosphate + H(+) [RHEA:10932]
Step 3 of 3: argininosuccinate lyase (EC 4.3.2.1). Genes: argH (SAMN05443662_0008, A0A1N6DBA2)
  2-(N(omega)-L-arginino)succinate = fumarate + L-arginine [RHEA:24020]
